LPS lipid A biosynthesis in Kytococcus sedentarius DSM 20547

Class: Bacterial outer membrane biogenesis. Proteins placed by automatic annotation (unreviewed entries).

Member: UDP-N-acetylglucosamine diphosphorylase (EC 2.7.7.23); glucosamine-1-phosphate N-acetyltransferase (EC 2.3.1.157). Genes: glmU (Ksed_03480, C7NK37)
  N-acetyl-alpha-D-glucosamine 1-phosphate + UTP + H(+) = UDP-N-acetyl-alpha-D-glucosamine + diphosphate [RHEA:13509]
  alpha-D-glucosamine 1-phosphate + acetyl-CoA = N-acetyl-alpha-D-glucosamine 1-phosphate + CoA + H(+) [RHEA:13725]
